One subsystem of EMBL GEMs Desulfotomaculum thermocisternum DSM 10259, a genome-scale metabolic model of Desulfotomaculum thermocisternum DSM 10259: 14 reactions and 8 genes.
The model file names no subsystems; reactions are grouped by the subsystem or pathway that their identifiers have in BiGG, VMH, KEGG or MetaCyc, so a group may be only a fragment of its pathway.

1. Murein D,D-endopeptidase (murein4px4px4p) (periplasm)
   H2O + Three disacharide linked murein units (tetrapeptide crosslinked tetrapeptide (A2pm->D-ala) & tetrapeptide corsslinked tetrapeptide (A2pm->D-ala)) (middle of chain) => Three disacharide linked murein units (tetrapeptide crosslinked tetrapeptide (A2pm->D-ala), one uncrosslinked tetrapaptide) (middle of chain)  (periplasm)

2. Murein lytic transglycosylase (murein4px4p4p) (periplasm)
   Three disacharide linked murein units (tetrapeptide crosslinked tetrapeptide (A2pm->D-ala), one uncrosslinked tetrapaptide) (middle of chain) => N-Acetyl-D-glucosamine(anhydrous)N-Acetylmuramyl-tetrapeptide + Two disacharide linked murein units, tetrapeptide corsslinked tetrapeptide (A2pm->D-ala) (middle of chain)  (periplasm)
   Genes: WP_034635522.1 or WP_084327037.1

3. N-Acetyl-D-glucosamine(anhydrous)N-Acetylmuramyl-tetrapeptide amidase (periplasm)
   N-Acetyl-D-glucosamine(anhydrous)N-Acetylmuramyl-tetrapeptide + H2O => L-alanine-D-glutamate-meso-2,6-diaminoheptanedioate-D-alanine + N-Acetyl-D-glucosamine(anhydrous)N-Acetylmuramic acid  (periplasm)
   Genes: WP_027355533.1 or WP_051617714.1

4. Tetrapeptide L,D-carboxypeptidase (periplasm)
   L-alanine-D-glutamate-meso-2,6-diaminoheptanedioate-D-alanine + H2O => L-alanine-D-glutamate-meso-2,6-diaminoheptanedioate + D-Alanine  (periplasm)

5. Tripeptide (LalaDgluMdap) transport via ABC system (periplasm)
   ATP [cytosol] + H2O [cytosol] + L-alanine-D-glutamate-meso-2,6-diaminoheptanedioate [periplasm] => L-alanine-D-glutamate-meso-2,6-diaminoheptanedioate [cytosol] + ADP [cytosol] + H+ [cytosol] + Phosphate [cytosol]

6. UDP-N-acetylmuramate:L-alanyl-gamma-D-glutamyl-meso-diaminopimelate ligase
   L-alanine-D-glutamate-meso-2,6-diaminoheptanedioate + ATP + UDP-N-acetylmuramate => ADP + H+ + Phosphate + UDP-N-acetylmuramoyl-L-alanyl-D-gamma-glutamyl-meso-2,6-diaminopimelate  (cytosol)

7. N-Acetyl-D-glucosamine(anhydrous)N-Acetylmuramyl-tetrapeptide L,D-carboxypeptidase (periplasmic)
   N-Acetyl-D-glucosamine(anhydrous)N-Acetylmuramyl-tetrapeptide + H2O => D-Alanine + N-Acetyl-D-glucosamine(anhydrous)N-Acetylmuramyl-tripeptide  (periplasm)

8. N-Acetyl-D-glucosamine(anhydrous)N-Acetylmuramyl-tripeptide amidase (periplasm)
   N-Acetyl-D-glucosamine(anhydrous)N-Acetylmuramyl-tripeptide + H2O => L-alanine-D-glutamate-meso-2,6-diaminoheptanedioate + N-Acetyl-D-glucosamine(anhydrous)N-Acetylmuramic acid  (periplasm)
   Genes: WP_027355533.1 or WP_051617714.1

9. Murein D,D-endopeptidase (murein4px4p) (periplasm)
   H2O + Two disacharide linked murein units, tetrapeptide corsslinked tetrapeptide (A2pm->D-ala) (middle of chain) => Two linked disacharide tetrapeptide murein units (uncrosslinked, middle of chain)  (periplasm)

10. Murein lytic transglycosylase (murein4p4p) (periplasm)
   Two linked disacharide tetrapeptide murein units (uncrosslinked, middle of chain) => 2 N-Acetyl-D-glucosamine(anhydrous)N-Acetylmuramyl-tetrapeptide  (periplasm)
   Genes: WP_034635522.1 or WP_084327037.1

11. Murein L,D-endopeptidase (murein3px3p) (periplasm)
   H2O + Two disacharide linked murein units, tripeptide crosslinked tripeptide (A2pm->A2pm) (middle of chain) => Two linked disacharide tripeptide murein units (uncrosslinked, middle of chain)  (periplasm)
   Genes: WP_027355436.1 or WP_027355910.1 or WP_051617750.1 or WP_051617822.1

12. Murein lytic transglycosylase (murein3p3p) (periplasm)
   Two linked disacharide tripeptide murein units (uncrosslinked, middle of chain) => 2 N-Acetyl-D-glucosamine(anhydrous)N-Acetylmuramyl-tripeptide  (periplasm)
   Genes: WP_034635522.1 or WP_084327037.1

13. Murein L,D-endopeptidase (murein5px3p) (periplasm)
   H2O + Two disacharide linked murein units, pentapeptide corsslinked tripeptide (A2pm->A2pm) (middle of chain) => Two linked disacharide pentapeptide and tripeptide murein units (uncrosslinked, middle of chain)  (periplasm)
   Genes: WP_027355436.1 or WP_027355910.1 or WP_051617750.1 or WP_051617822.1

14. Murein lytic transglycosylase (murein4p3p) (periplasm)
   Two linked disacharide tetrapeptide and tripeptide murein units (uncrosslinked, middle of chain) => N-Acetyl-D-glucosamine(anhydrous)N-Acetylmuramyl-tripeptide + N-Acetyl-D-glucosamine(anhydrous)N-Acetylmuramyl-tetrapeptide  (periplasm)
   Genes: WP_034635522.1 or WP_084327037.1

Genes: WP_027355533.1, WP_051617714.1, WP_027355436.1, WP_027355910.1, WP_051617750.1, WP_051617822.1, WP_034635522.1, WP_084327037.1

Subsystem: Murein Recycling